A KEGG organism pathway
Organism: Leuconostoc pseudomesenteroides (Prokaryotes > Bacteria > Bacilli > Leuconostoc)
Genes are placed on KEGG's reference pathway by orthology. The organism may not use every step.

Reactions
  L-Tyrosine <=> 3-(4-Hydroxyphenyl)pyruvate. L-Tyrosine + 2-Oxoglutarate <=> 3-(4-Hydroxyphenyl)pyruvate + L-Glutamate (R00734, EC 2.6.1.9). Catalysed by histidinol-phosphate aminotransferase: hisC (FGL85_10250).
  Succinate semialdehyde => Succinate. Succinate semialdehyde + NAD+ + H2O <=> Succinate + NADH + H+ (R00713, EC 1.2.1.16). Catalysed by succinate-semialdehyde dehydrogenase / glutarate-semialdehyde dehydrogenase: FGL85_08295.
  Succinate semialdehyde => Succinate. Succinate semialdehyde + NADP+ + H2O <=> Succinate + NADPH + H+ (R00714, EC 1.2.1.16, 1.2.1.79). Catalysed by succinate-semialdehyde dehydrogenase / glutarate-semialdehyde dehydrogenase: FGL85_08295.
  3,4-Dihydroxyphenylethyleneglycol <=> 3,4-Dihydroxymandelaldehyde. 3,4-Dihydroxyphenylethyleneglycol + NAD+ <=> 3,4-Dihydroxymandelaldehyde + NADH + H+ (R04880, EC 1.1.1.1). Catalysed by acetaldehyde dehydrogenase / alcohol dehydrogenase: adhE (FGL85_01770); alcohol dehydrogenase, propanol-preferring: adhP (FGL85_02995).

The pathway described above: Tyrosine metabolism - Leuconostoc pseudomesenteroides
KEGG pathway lpse00350
Class: Metabolism > Amino acid metabolism
